# Cell cycle organisation > mitosis and meiosis > meiotic recombination > meiotic initiation > chromosome axis protein (ASY4)

Organism: Capsicum annuum
Source: MapMan bin assignment (PLAZA 5.0)

Genes assigned to this bin (1):
- CAN.G1164.26

Identifier: 13.3.5.1.6
Parent bin: Cell cycle organisation > mitosis and meiosis > meiotic recombination > meiotic initiation
